One subsystem of Paraburkholderia_fungorum_MAG_05__testmultiplegenomes_RAST_fbamodel_SEED_model (TheMEMOLab/SalmonMicrobialGenomeAtlas_SMGA), a genome-scale metabolic model of Paraburkholderia fungorum: 18 reactions and 38 genes.
The model file names no subsystems; reactions are grouped by the subsystem or pathway that their identifiers have in BiGG, VMH, KEGG or MetaCyc, so a group may be only a fragment of its pathway.

1. (S)-3-Hydroxytetradecanoyl-CoA:NAD+ oxidoreductase, EC 1.1.1.211, 1.1.1.35
   NAD + (S)-3-Hydroxytetradecanoyl-CoA <=> NADH + H+ + 3-Oxotetradecanoyl-CoA  (cytosol_0)
   Genes: Paraburkholderia_fungorum_MAG_05__testmultiplegenomes.RAST.CDS.4907

2. Lauroyl-CoA:acetyl-CoA C-acyltransferase, EC 2.3.1.16
   Acetyl-CoA + Lauroyl-CoA <=> CoA + 3-Oxotetradecanoyl-CoA  (cytosol_0)
   Genes: (Paraburkholderia_fungorum_MAG_05__testmultiplegenomes.RAST.CDS.1855 or Paraburkholderia_fungorum_MAG_05__testmultiplegenomes.RAST.CDS.4016 or Paraburkholderia_fungorum_MAG_05__testmultiplegenomes.RAST.CDS.1708 or Paraburkholderia_fungorum_MAG_05__testmultiplegenomes.RAST.CDS.1675 or Paraburkholderia_fungorum_MAG_05__testmultiplegenomes.RAST.CDS.1848 or Paraburkholderia_fungorum_MAG_05__testmultiplegenomes.RAST.CDS.1754 or Paraburkholderia_fungorum_MAG_05__testmultiplegenomes.RAST.CDS.8951 or Paraburkholderia_fungorum_MAG_05__testmultiplegenomes.RAST.CDS.1854 or Paraburkholderia_fungorum_MAG_05__testmultiplegenomes.RAST.CDS.8079 or Paraburkholderia_fungorum_MAG_05__testmultiplegenomes.RAST.CDS.5185 or Paraburkholderia_fungorum_MAG_05__testmultiplegenomes.RAST.CDS.5749) or (Paraburkholderia_fungorum_MAG_05__testmultiplegenomes.RAST.CDS.4016 or Paraburkholderia_fungorum_MAG_05__testmultiplegenomes.RAST.CDS.1855 or Paraburkholderia_fungorum_MAG_05__testmultiplegenomes.RAST.CDS.1708 or Paraburkholderia_fungorum_MAG_05__testmultiplegenomes.RAST.CDS.1754 or Paraburkholderia_fungorum_MAG_05__testmultiplegenomes.RAST.CDS.1848 or Paraburkholderia_fungorum_MAG_05__testmultiplegenomes.RAST.CDS.1675 or Paraburkholderia_fungorum_MAG_05__testmultiplegenomes.RAST.CDS.8951 or Paraburkholderia_fungorum_MAG_05__testmultiplegenomes.RAST.CDS.1854 or Paraburkholderia_fungorum_MAG_05__testmultiplegenomes.RAST.CDS.5185 or Paraburkholderia_fungorum_MAG_05__testmultiplegenomes.RAST.CDS.8079 or Paraburkholderia_fungorum_MAG_05__testmultiplegenomes.RAST.CDS.5749)

3. (S)-3-Hydroxyhexadecanoyl-CoA hydro-lyase, EC 4.2.1.17, 4.2.1.74
   (S)-3-Hydroxyhexadecanoyl-CoA <=> H2O + (2E)-Hexadecenoyl-CoA  (cytosol_0)
   Genes: (Paraburkholderia_fungorum_MAG_05__testmultiplegenomes.RAST.CDS.4224 or Paraburkholderia_fungorum_MAG_05__testmultiplegenomes.RAST.CDS.5209 or Paraburkholderia_fungorum_MAG_05__testmultiplegenomes.RAST.CDS.1859 or Paraburkholderia_fungorum_MAG_05__testmultiplegenomes.RAST.CDS.1458 or Paraburkholderia_fungorum_MAG_05__testmultiplegenomes.RAST.CDS.8159 or Paraburkholderia_fungorum_MAG_05__testmultiplegenomes.RAST.CDS.1661 or Paraburkholderia_fungorum_MAG_05__testmultiplegenomes.RAST.CDS.7735 or Paraburkholderia_fungorum_MAG_05__testmultiplegenomes.RAST.CDS.4905 or Paraburkholderia_fungorum_MAG_05__testmultiplegenomes.RAST.CDS.1646 or Paraburkholderia_fungorum_MAG_05__testmultiplegenomes.RAST.CDS.8952 or Paraburkholderia_fungorum_MAG_05__testmultiplegenomes.RAST.CDS.1508 or Paraburkholderia_fungorum_MAG_05__testmultiplegenomes.RAST.CDS.5494 or Paraburkholderia_fungorum_MAG_05__testmultiplegenomes.RAST.CDS.1875 or Paraburkholderia_fungorum_MAG_05__testmultiplegenomes.RAST.CDS.2371 or Paraburkholderia_fungorum_MAG_05__testmultiplegenomes.RAST.CDS.6439 or Paraburkholderia_fungorum_MAG_05__testmultiplegenomes.RAST.CDS.8305 or Paraburkholderia_fungorum_MAG_05__testmultiplegenomes.RAST.CDS.3748 or Paraburkholderia_fungorum_MAG_05__testmultiplegenomes.RAST.CDS.7731) or Paraburkholderia_fungorum_MAG_05__testmultiplegenomes.RAST.CDS.5445

4. (S)-Hydroxyhexanoyl-CoA:NAD+ oxidoreductase, EC 1.1.1.211, 1.1.1.35
   NAD + (S)-Hydroxyhexanoyl-CoA <=> NADH + H+ + 3-Oxohexanoyl-CoA  (cytosol_0)
   Genes: (Paraburkholderia_fungorum_MAG_05__testmultiplegenomes.RAST.CDS.8305 or Paraburkholderia_fungorum_MAG_05__testmultiplegenomes.RAST.CDS.1676 or Paraburkholderia_fungorum_MAG_05__testmultiplegenomes.RAST.CDS.7760 or Paraburkholderia_fungorum_MAG_05__testmultiplegenomes.RAST.CDS.8952 or Paraburkholderia_fungorum_MAG_05__testmultiplegenomes.RAST.CDS.3806 or Paraburkholderia_fungorum_MAG_05__testmultiplegenomes.RAST.CDS.2371 or Paraburkholderia_fungorum_MAG_05__testmultiplegenomes.RAST.CDS.1511) or Paraburkholderia_fungorum_MAG_05__testmultiplegenomes.RAST.CDS.4907

5. butanoyl CoA acetyl CoA C butanoyltransferase, EC 2.3.1.16, 2.3.1.9
   Acetyl-CoA + Butyryl-CoA <=> CoA + 3-Oxohexanoyl-CoA  (cytosol_0)
   Genes: (Paraburkholderia_fungorum_MAG_05__testmultiplegenomes.RAST.CDS.1708 or Paraburkholderia_fungorum_MAG_05__testmultiplegenomes.RAST.CDS.4016 or Paraburkholderia_fungorum_MAG_05__testmultiplegenomes.RAST.CDS.1855 or Paraburkholderia_fungorum_MAG_05__testmultiplegenomes.RAST.CDS.1754 or Paraburkholderia_fungorum_MAG_05__testmultiplegenomes.RAST.CDS.1848 or Paraburkholderia_fungorum_MAG_05__testmultiplegenomes.RAST.CDS.1675 or Paraburkholderia_fungorum_MAG_05__testmultiplegenomes.RAST.CDS.1854 or Paraburkholderia_fungorum_MAG_05__testmultiplegenomes.RAST.CDS.8951 or Paraburkholderia_fungorum_MAG_05__testmultiplegenomes.RAST.CDS.5749 or Paraburkholderia_fungorum_MAG_05__testmultiplegenomes.RAST.CDS.5185 or Paraburkholderia_fungorum_MAG_05__testmultiplegenomes.RAST.CDS.8079) or (Paraburkholderia_fungorum_MAG_05__testmultiplegenomes.RAST.CDS.1855 or Paraburkholderia_fungorum_MAG_05__testmultiplegenomes.RAST.CDS.8054 or Paraburkholderia_fungorum_MAG_05__testmultiplegenomes.RAST.CDS.1848 or Paraburkholderia_fungorum_MAG_05__testmultiplegenomes.RAST.CDS.1675 or Paraburkholderia_fungorum_MAG_05__testmultiplegenomes.RAST.CDS.1854 or Paraburkholderia_fungorum_MAG_05__testmultiplegenomes.RAST.CDS.8951 or Paraburkholderia_fungorum_MAG_05__testmultiplegenomes.RAST.CDS.5749 or Paraburkholderia_fungorum_MAG_05__testmultiplegenomes.RAST.CDS.8079 or Paraburkholderia_fungorum_MAG_05__testmultiplegenomes.RAST.CDS.5884) or Paraburkholderia_fungorum_MAG_05__testmultiplegenomes.RAST.CDS.4906

6. (S)-Hydroxyhexanoyl-CoA hydro-lyase, EC 4.2.1.-, 4.2.1.17, 4.2.1.74
   (S)-Hydroxyhexanoyl-CoA <=> H2O + (2E)-Hexenoyl-CoA  (cytosol_0)
   Genes: Paraburkholderia_fungorum_MAG_05__testmultiplegenomes.RAST.CDS.5445 or (Paraburkholderia_fungorum_MAG_05__testmultiplegenomes.RAST.CDS.3748 or Paraburkholderia_fungorum_MAG_05__testmultiplegenomes.RAST.CDS.7731 or Paraburkholderia_fungorum_MAG_05__testmultiplegenomes.RAST.CDS.8305 or Paraburkholderia_fungorum_MAG_05__testmultiplegenomes.RAST.CDS.6439 or Paraburkholderia_fungorum_MAG_05__testmultiplegenomes.RAST.CDS.2371 or Paraburkholderia_fungorum_MAG_05__testmultiplegenomes.RAST.CDS.1875 or Paraburkholderia_fungorum_MAG_05__testmultiplegenomes.RAST.CDS.1508 or Paraburkholderia_fungorum_MAG_05__testmultiplegenomes.RAST.CDS.5494 or Paraburkholderia_fungorum_MAG_05__testmultiplegenomes.RAST.CDS.8952 or Paraburkholderia_fungorum_MAG_05__testmultiplegenomes.RAST.CDS.1646 or Paraburkholderia_fungorum_MAG_05__testmultiplegenomes.RAST.CDS.1661 or Paraburkholderia_fungorum_MAG_05__testmultiplegenomes.RAST.CDS.7735 or Paraburkholderia_fungorum_MAG_05__testmultiplegenomes.RAST.CDS.4905 or Paraburkholderia_fungorum_MAG_05__testmultiplegenomes.RAST.CDS.8159 or Paraburkholderia_fungorum_MAG_05__testmultiplegenomes.RAST.CDS.1458 or Paraburkholderia_fungorum_MAG_05__testmultiplegenomes.RAST.CDS.1859 or Paraburkholderia_fungorum_MAG_05__testmultiplegenomes.RAST.CDS.5209 or Paraburkholderia_fungorum_MAG_05__testmultiplegenomes.RAST.CDS.4224)

7. (S)-3-Hydroxyhexadecanoyl-CoA:NAD+ oxidoreductase, EC 1.1.1.211, 1.1.1.35
   NAD + (S)-3-Hydroxyhexadecanoyl-CoA <=> NADH + H+ + 3-Oxopalmitoyl-CoA  (cytosol_0)
   Genes: Paraburkholderia_fungorum_MAG_05__testmultiplegenomes.RAST.CDS.4907

8. myristoyl-CoA:acetylCoA C-myristoyltransferase, EC 2.3.1.155, 2.3.1.16
   Acetyl-CoA + Myristoyl-CoA <=> CoA + 3-Oxopalmitoyl-CoA  (cytosol_0)
   Genes: (Paraburkholderia_fungorum_MAG_05__testmultiplegenomes.RAST.CDS.1754 or Paraburkholderia_fungorum_MAG_05__testmultiplegenomes.RAST.CDS.1675 or Paraburkholderia_fungorum_MAG_05__testmultiplegenomes.RAST.CDS.1848 or Paraburkholderia_fungorum_MAG_05__testmultiplegenomes.RAST.CDS.1708 or Paraburkholderia_fungorum_MAG_05__testmultiplegenomes.RAST.CDS.4016 or Paraburkholderia_fungorum_MAG_05__testmultiplegenomes.RAST.CDS.1855 or Paraburkholderia_fungorum_MAG_05__testmultiplegenomes.RAST.CDS.5749 or Paraburkholderia_fungorum_MAG_05__testmultiplegenomes.RAST.CDS.5185 or Paraburkholderia_fungorum_MAG_05__testmultiplegenomes.RAST.CDS.8079 or Paraburkholderia_fungorum_MAG_05__testmultiplegenomes.RAST.CDS.1854 or Paraburkholderia_fungorum_MAG_05__testmultiplegenomes.RAST.CDS.8951) or Paraburkholderia_fungorum_MAG_05__testmultiplegenomes.RAST.CDS.4906

9. Hexanoyl-CoA:acetyl-CoA C-acyltransferase, EC 2.3.1.16
   Acetyl-CoA + Hexanoyl-CoA <=> CoA + 3-Oxooctanoyl-CoA  (cytosol_0)
   Genes: (Paraburkholderia_fungorum_MAG_05__testmultiplegenomes.RAST.CDS.5185 or Paraburkholderia_fungorum_MAG_05__testmultiplegenomes.RAST.CDS.8079 or Paraburkholderia_fungorum_MAG_05__testmultiplegenomes.RAST.CDS.5749 or Paraburkholderia_fungorum_MAG_05__testmultiplegenomes.RAST.CDS.8951 or Paraburkholderia_fungorum_MAG_05__testmultiplegenomes.RAST.CDS.1854 or Paraburkholderia_fungorum_MAG_05__testmultiplegenomes.RAST.CDS.1848 or Paraburkholderia_fungorum_MAG_05__testmultiplegenomes.RAST.CDS.1675 or Paraburkholderia_fungorum_MAG_05__testmultiplegenomes.RAST.CDS.1754 or Paraburkholderia_fungorum_MAG_05__testmultiplegenomes.RAST.CDS.1855 or Paraburkholderia_fungorum_MAG_05__testmultiplegenomes.RAST.CDS.4016 or Paraburkholderia_fungorum_MAG_05__testmultiplegenomes.RAST.CDS.1708) or Paraburkholderia_fungorum_MAG_05__testmultiplegenomes.RAST.CDS.4906

10. (S)-Hydroxyoctanoyl-CoA:NAD+ oxidoreductase, EC 1.1.1.211, 1.1.1.35
   NAD + (S)-Hydroxyoctanoyl-CoA <=> NADH + H+ + 3-Oxooctanoyl-CoA  (cytosol_0)
   Genes: Paraburkholderia_fungorum_MAG_05__testmultiplegenomes.RAST.CDS.4907

11. (S)-Hydroxydecanoyl-CoA hydro-lyase, EC 4.2.1.17, 4.2.1.74
   (S)-Hydroxydecanoyl-CoA <=> H2O + (2E)-Decenoyl-CoA  (cytosol_0)
   Genes: (Paraburkholderia_fungorum_MAG_05__testmultiplegenomes.RAST.CDS.2371 or Paraburkholderia_fungorum_MAG_05__testmultiplegenomes.RAST.CDS.1875 or Paraburkholderia_fungorum_MAG_05__testmultiplegenomes.RAST.CDS.5494 or Paraburkholderia_fungorum_MAG_05__testmultiplegenomes.RAST.CDS.1508 or Paraburkholderia_fungorum_MAG_05__testmultiplegenomes.RAST.CDS.8952 or Paraburkholderia_fungorum_MAG_05__testmultiplegenomes.RAST.CDS.7731 or Paraburkholderia_fungorum_MAG_05__testmultiplegenomes.RAST.CDS.3748 or Paraburkholderia_fungorum_MAG_05__testmultiplegenomes.RAST.CDS.8305 or Paraburkholderia_fungorum_MAG_05__testmultiplegenomes.RAST.CDS.6439 or Paraburkholderia_fungorum_MAG_05__testmultiplegenomes.RAST.CDS.5209 or Paraburkholderia_fungorum_MAG_05__testmultiplegenomes.RAST.CDS.4224 or Paraburkholderia_fungorum_MAG_05__testmultiplegenomes.RAST.CDS.1646 or Paraburkholderia_fungorum_MAG_05__testmultiplegenomes.RAST.CDS.7735 or Paraburkholderia_fungorum_MAG_05__testmultiplegenomes.RAST.CDS.1661 or Paraburkholderia_fungorum_MAG_05__testmultiplegenomes.RAST.CDS.4905 or Paraburkholderia_fungorum_MAG_05__testmultiplegenomes.RAST.CDS.8159 or Paraburkholderia_fungorum_MAG_05__testmultiplegenomes.RAST.CDS.1458 or Paraburkholderia_fungorum_MAG_05__testmultiplegenomes.RAST.CDS.1859) or Paraburkholderia_fungorum_MAG_05__testmultiplegenomes.RAST.CDS.5445

12. (S)-3-Hydroxydodecanoyl-CoA hydro-lyase, EC 4.2.1.17, 4.2.1.74
   (S)-3-Hydroxydodecanoyl-CoA <=> H2O + (2E)-Dodecenoyl-CoA  (cytosol_0)
   Genes: (Paraburkholderia_fungorum_MAG_05__testmultiplegenomes.RAST.CDS.5209 or Paraburkholderia_fungorum_MAG_05__testmultiplegenomes.RAST.CDS.4224 or Paraburkholderia_fungorum_MAG_05__testmultiplegenomes.RAST.CDS.1661 or Paraburkholderia_fungorum_MAG_05__testmultiplegenomes.RAST.CDS.4905 or Paraburkholderia_fungorum_MAG_05__testmultiplegenomes.RAST.CDS.7735 or Paraburkholderia_fungorum_MAG_05__testmultiplegenomes.RAST.CDS.1646 or Paraburkholderia_fungorum_MAG_05__testmultiplegenomes.RAST.CDS.1859 or Paraburkholderia_fungorum_MAG_05__testmultiplegenomes.RAST.CDS.1458 or Paraburkholderia_fungorum_MAG_05__testmultiplegenomes.RAST.CDS.8159 or Paraburkholderia_fungorum_MAG_05__testmultiplegenomes.RAST.CDS.8952 or Paraburkholderia_fungorum_MAG_05__testmultiplegenomes.RAST.CDS.1508 or Paraburkholderia_fungorum_MAG_05__testmultiplegenomes.RAST.CDS.5494 or Paraburkholderia_fungorum_MAG_05__testmultiplegenomes.RAST.CDS.1875 or Paraburkholderia_fungorum_MAG_05__testmultiplegenomes.RAST.CDS.2371 or Paraburkholderia_fungorum_MAG_05__testmultiplegenomes.RAST.CDS.8305 or Paraburkholderia_fungorum_MAG_05__testmultiplegenomes.RAST.CDS.3748 or Paraburkholderia_fungorum_MAG_05__testmultiplegenomes.RAST.CDS.7731 or Paraburkholderia_fungorum_MAG_05__testmultiplegenomes.RAST.CDS.6439) or Paraburkholderia_fungorum_MAG_05__testmultiplegenomes.RAST.CDS.5445

13. (S)-Hydroxydecanoyl-CoA:NAD+ oxidoreductase, EC 1.1.1.211, 1.1.1.35
   NAD + (S)-Hydroxydecanoyl-CoA <=> NADH + H+ + 3-Oxodecanoyl-CoA  (cytosol_0)
   Genes: Paraburkholderia_fungorum_MAG_05__testmultiplegenomes.RAST.CDS.4907

14. Octanoyl-CoA:acetyl-CoA C-acyltransferase, EC 2.3.1.16
   Acetyl-CoA + Octanoyl-CoA <=> CoA + 3-Oxodecanoyl-CoA  (cytosol_0)
   Genes: (Paraburkholderia_fungorum_MAG_05__testmultiplegenomes.RAST.CDS.1855 or Paraburkholderia_fungorum_MAG_05__testmultiplegenomes.RAST.CDS.4016 or Paraburkholderia_fungorum_MAG_05__testmultiplegenomes.RAST.CDS.1708 or Paraburkholderia_fungorum_MAG_05__testmultiplegenomes.RAST.CDS.1675 or Paraburkholderia_fungorum_MAG_05__testmultiplegenomes.RAST.CDS.1848 or Paraburkholderia_fungorum_MAG_05__testmultiplegenomes.RAST.CDS.1754 or Paraburkholderia_fungorum_MAG_05__testmultiplegenomes.RAST.CDS.8951 or Paraburkholderia_fungorum_MAG_05__testmultiplegenomes.RAST.CDS.1854 or Paraburkholderia_fungorum_MAG_05__testmultiplegenomes.RAST.CDS.5185 or Paraburkholderia_fungorum_MAG_05__testmultiplegenomes.RAST.CDS.8079 or Paraburkholderia_fungorum_MAG_05__testmultiplegenomes.RAST.CDS.5749) or (Paraburkholderia_fungorum_MAG_05__testmultiplegenomes.RAST.CDS.1854 or Paraburkholderia_fungorum_MAG_05__testmultiplegenomes.RAST.CDS.8951 or Paraburkholderia_fungorum_MAG_05__testmultiplegenomes.RAST.CDS.5749 or Paraburkholderia_fungorum_MAG_05__testmultiplegenomes.RAST.CDS.5185 or Paraburkholderia_fungorum_MAG_05__testmultiplegenomes.RAST.CDS.8079 or Paraburkholderia_fungorum_MAG_05__testmultiplegenomes.RAST.CDS.1708 or Paraburkholderia_fungorum_MAG_05__testmultiplegenomes.RAST.CDS.4016 or Paraburkholderia_fungorum_MAG_05__testmultiplegenomes.RAST.CDS.1855 or Paraburkholderia_fungorum_MAG_05__testmultiplegenomes.RAST.CDS.1754 or Paraburkholderia_fungorum_MAG_05__testmultiplegenomes.RAST.CDS.1848 or Paraburkholderia_fungorum_MAG_05__testmultiplegenomes.RAST.CDS.1675) or Paraburkholderia_fungorum_MAG_05__testmultiplegenomes.RAST.CDS.4906

15. (S)-Hydroxyoctanoyl-CoA hydro-lyase, EC 4.2.1.17, 4.2.1.74
   (S)-Hydroxyoctanoyl-CoA <=> H2O + (2E)-Octenoyl-CoA  (cytosol_0)
   Genes: (Paraburkholderia_fungorum_MAG_05__testmultiplegenomes.RAST.CDS.3748 or Paraburkholderia_fungorum_MAG_05__testmultiplegenomes.RAST.CDS.7731 or Paraburkholderia_fungorum_MAG_05__testmultiplegenomes.RAST.CDS.8305 or Paraburkholderia_fungorum_MAG_05__testmultiplegenomes.RAST.CDS.6439 or Paraburkholderia_fungorum_MAG_05__testmultiplegenomes.RAST.CDS.1508 or Paraburkholderia_fungorum_MAG_05__testmultiplegenomes.RAST.CDS.5494 or Paraburkholderia_fungorum_MAG_05__testmultiplegenomes.RAST.CDS.8952 or Paraburkholderia_fungorum_MAG_05__testmultiplegenomes.RAST.CDS.2371 or Paraburkholderia_fungorum_MAG_05__testmultiplegenomes.RAST.CDS.1875 or Paraburkholderia_fungorum_MAG_05__testmultiplegenomes.RAST.CDS.1661 or Paraburkholderia_fungorum_MAG_05__testmultiplegenomes.RAST.CDS.4905 or Paraburkholderia_fungorum_MAG_05__testmultiplegenomes.RAST.CDS.7735 or Paraburkholderia_fungorum_MAG_05__testmultiplegenomes.RAST.CDS.1646 or Paraburkholderia_fungorum_MAG_05__testmultiplegenomes.RAST.CDS.1859 or Paraburkholderia_fungorum_MAG_05__testmultiplegenomes.RAST.CDS.8159 or Paraburkholderia_fungorum_MAG_05__testmultiplegenomes.RAST.CDS.1458 or Paraburkholderia_fungorum_MAG_05__testmultiplegenomes.RAST.CDS.5209 or Paraburkholderia_fungorum_MAG_05__testmultiplegenomes.RAST.CDS.4224) or Paraburkholderia_fungorum_MAG_05__testmultiplegenomes.RAST.CDS.5445

16. Decanoyl-CoA:acetyl-CoA C-acyltransferase, EC 2.3.1.16
   Acetyl-CoA + Decanoyl-CoA <=> CoA + 3-Oxododecanoyl-CoA  (cytosol_0)
   Genes: (Paraburkholderia_fungorum_MAG_05__testmultiplegenomes.RAST.CDS.5185 or Paraburkholderia_fungorum_MAG_05__testmultiplegenomes.RAST.CDS.8079 or Paraburkholderia_fungorum_MAG_05__testmultiplegenomes.RAST.CDS.5749 or Paraburkholderia_fungorum_MAG_05__testmultiplegenomes.RAST.CDS.8951 or Paraburkholderia_fungorum_MAG_05__testmultiplegenomes.RAST.CDS.1854 or Paraburkholderia_fungorum_MAG_05__testmultiplegenomes.RAST.CDS.1754 or Paraburkholderia_fungorum_MAG_05__testmultiplegenomes.RAST.CDS.1675 or Paraburkholderia_fungorum_MAG_05__testmultiplegenomes.RAST.CDS.1848 or Paraburkholderia_fungorum_MAG_05__testmultiplegenomes.RAST.CDS.4016 or Paraburkholderia_fungorum_MAG_05__testmultiplegenomes.RAST.CDS.1855 or Paraburkholderia_fungorum_MAG_05__testmultiplegenomes.RAST.CDS.1708) or (Paraburkholderia_fungorum_MAG_05__testmultiplegenomes.RAST.CDS.5749 or Paraburkholderia_fungorum_MAG_05__testmultiplegenomes.RAST.CDS.5185 or Paraburkholderia_fungorum_MAG_05__testmultiplegenomes.RAST.CDS.8079 or Paraburkholderia_fungorum_MAG_05__testmultiplegenomes.RAST.CDS.1854 or Paraburkholderia_fungorum_MAG_05__testmultiplegenomes.RAST.CDS.8951 or Paraburkholderia_fungorum_MAG_05__testmultiplegenomes.RAST.CDS.1675 or Paraburkholderia_fungorum_MAG_05__testmultiplegenomes.RAST.CDS.1848 or Paraburkholderia_fungorum_MAG_05__testmultiplegenomes.RAST.CDS.1754 or Paraburkholderia_fungorum_MAG_05__testmultiplegenomes.RAST.CDS.1708 or Paraburkholderia_fungorum_MAG_05__testmultiplegenomes.RAST.CDS.1855 or Paraburkholderia_fungorum_MAG_05__testmultiplegenomes.RAST.CDS.4016) or Paraburkholderia_fungorum_MAG_05__testmultiplegenomes.RAST.CDS.4906

17. (S)-3-Hydroxydodecanoyl-CoA:NAD+ oxidoreductase, EC 1.1.1.211, 1.1.1.35
   NAD + (S)-3-Hydroxydodecanoyl-CoA <=> NADH + H+ + 3-Oxododecanoyl-CoA  (cytosol_0)
   Genes: Paraburkholderia_fungorum_MAG_05__testmultiplegenomes.RAST.CDS.4907

18. (S)-3-Hydroxytetradecanoyl-CoA hydro-lyase, EC 4.2.1.17, 4.2.1.74
   (S)-3-Hydroxytetradecanoyl-CoA <=> H2O + (2E)-Tetradecenoyl-CoA  (cytosol_0)
   Genes: (Paraburkholderia_fungorum_MAG_05__testmultiplegenomes.RAST.CDS.1458 or Paraburkholderia_fungorum_MAG_05__testmultiplegenomes.RAST.CDS.8159 or Paraburkholderia_fungorum_MAG_05__testmultiplegenomes.RAST.CDS.1859 or Paraburkholderia_fungorum_MAG_05__testmultiplegenomes.RAST.CDS.1646 or Paraburkholderia_fungorum_MAG_05__testmultiplegenomes.RAST.CDS.7735 or Paraburkholderia_fungorum_MAG_05__testmultiplegenomes.RAST.CDS.1661 or Paraburkholderia_fungorum_MAG_05__testmultiplegenomes.RAST.CDS.4905 or Paraburkholderia_fungorum_MAG_05__testmultiplegenomes.RAST.CDS.4224 or Paraburkholderia_fungorum_MAG_05__testmultiplegenomes.RAST.CDS.5209 or Paraburkholderia_fungorum_MAG_05__testmultiplegenomes.RAST.CDS.6439 or Paraburkholderia_fungorum_MAG_05__testmultiplegenomes.RAST.CDS.8305 or Paraburkholderia_fungorum_MAG_05__testmultiplegenomes.RAST.CDS.3748 or Paraburkholderia_fungorum_MAG_05__testmultiplegenomes.RAST.CDS.7731 or Paraburkholderia_fungorum_MAG_05__testmultiplegenomes.RAST.CDS.1875 or Paraburkholderia_fungorum_MAG_05__testmultiplegenomes.RAST.CDS.2371 or Paraburkholderia_fungorum_MAG_05__testmultiplegenomes.RAST.CDS.8952 or Paraburkholderia_fungorum_MAG_05__testmultiplegenomes.RAST.CDS.1508 or Paraburkholderia_fungorum_MAG_05__testmultiplegenomes.RAST.CDS.5494) or Paraburkholderia_fungorum_MAG_05__testmultiplegenomes.RAST.CDS.5445

Subsystem: Fatty acid elongation